Organism: Triticum urartu
Source: PlantRegMap (part 3 of 4)
Method: promoter scan with the factor's binding motif, no further support

Genes with the motif in their promoter, continued:
TRIUR3_18037, TRIUR3_18041, TRIUR3_18044, TRIUR3_18053, TRIUR3_18054, TRIUR3_18055, TRIUR3_18063, TRIUR3_18075, TRIUR3_18086, TRIUR3_18093, TRIUR3_18094, TRIUR3_18110, TRIUR3_18111, TRIUR3_18112, TRIUR3_18127, TRIUR3_18129, TRIUR3_18132, TRIUR3_18133, TRIUR3_18142, TRIUR3_18143, TRIUR3_18157, TRIUR3_18158, TRIUR3_18171, TRIUR3_18175, TRIUR3_18177,
TRIUR3_18180, TRIUR3_18187, TRIUR3_18190, TRIUR3_18197, TRIUR3_18198, TRIUR3_18201, TRIUR3_18203, TRIUR3_18208, TRIUR3_18213, TRIUR3_18220, TRIUR3_18234, TRIUR3_18236, TRIUR3_18240, TRIUR3_18250, TRIUR3_18267, TRIUR3_18268, TRIUR3_18270, TRIUR3_18273, TRIUR3_18276, TRIUR3_18290, TRIUR3_18295, TRIUR3_18297, TRIUR3_18305, TRIUR3_18311, TRIUR3_18314,
TRIUR3_18315, TRIUR3_18319, TRIUR3_18320, TRIUR3_18339, TRIUR3_18344, TRIUR3_18347, TRIUR3_18354, TRIUR3_18366, TRIUR3_18370, TRIUR3_18387, TRIUR3_18395, TRIUR3_18399, TRIUR3_18410, TRIUR3_18411, TRIUR3_18413, TRIUR3_18417, TRIUR3_18418, TRIUR3_18419, TRIUR3_18425, TRIUR3_18427, TRIUR3_18431, TRIUR3_18432, TRIUR3_18434, TRIUR3_18439, TRIUR3_18444,
TRIUR3_18448, TRIUR3_18454, TRIUR3_18465, TRIUR3_18468, TRIUR3_18476, TRIUR3_18478, TRIUR3_18485, TRIUR3_18494, TRIUR3_18498, TRIUR3_18499, TRIUR3_18505, TRIUR3_18511, TRIUR3_18512, TRIUR3_18529, TRIUR3_18540, TRIUR3_18542, TRIUR3_18546, TRIUR3_18556, TRIUR3_18560, TRIUR3_18561, TRIUR3_18563, TRIUR3_18567, TRIUR3_18568, TRIUR3_18572, TRIUR3_18576,
TRIUR3_18581, TRIUR3_18595, TRIUR3_18600, TRIUR3_18604, TRIUR3_18608, TRIUR3_18611, TRIUR3_18612, TRIUR3_18614, TRIUR3_18615, TRIUR3_18619, TRIUR3_18628, TRIUR3_18630, TRIUR3_18632, TRIUR3_18633, TRIUR3_18634, TRIUR3_18650, TRIUR3_18655, TRIUR3_18659, TRIUR3_18662, TRIUR3_18666, TRIUR3_18674, TRIUR3_18679, TRIUR3_18681, TRIUR3_18690, TRIUR3_18691,
TRIUR3_18694, TRIUR3_18695, TRIUR3_18698, TRIUR3_18703, TRIUR3_18705, TRIUR3_18708, TRIUR3_18709, TRIUR3_18718, TRIUR3_18733, TRIUR3_18737, TRIUR3_18738, TRIUR3_18739, TRIUR3_18740, TRIUR3_18745, TRIUR3_18769, TRIUR3_18773, TRIUR3_18777, TRIUR3_18780, TRIUR3_18783, TRIUR3_18791, TRIUR3_18793, TRIUR3_18796, TRIUR3_18798, TRIUR3_18800, TRIUR3_18818,
TRIUR3_18825, TRIUR3_18826, TRIUR3_18829, TRIUR3_18834, TRIUR3_18845, TRIUR3_18847, TRIUR3_18849, TRIUR3_18850, TRIUR3_18854, TRIUR3_18869, TRIUR3_18871, TRIUR3_18892, TRIUR3_18898, TRIUR3_18902, TRIUR3_18915, TRIUR3_18919, TRIUR3_18928, TRIUR3_18929, TRIUR3_18938, TRIUR3_18940, TRIUR3_18946, TRIUR3_18956, TRIUR3_18968, TRIUR3_18972, TRIUR3_18975,
TRIUR3_18980, TRIUR3_18988, TRIUR3_18990, TRIUR3_18991, TRIUR3_18992, TRIUR3_19003, TRIUR3_19010, TRIUR3_19014, TRIUR3_19024, TRIUR3_19026, TRIUR3_19039, TRIUR3_19047, TRIUR3_19052, TRIUR3_19054, TRIUR3_19063, TRIUR3_19064, TRIUR3_19066, TRIUR3_19068, TRIUR3_19070, TRIUR3_19072, TRIUR3_19073, TRIUR3_19074, TRIUR3_19081, TRIUR3_19088, TRIUR3_19091,
TRIUR3_19095, TRIUR3_19104, TRIUR3_19108, TRIUR3_19115, TRIUR3_19116, TRIUR3_19119, TRIUR3_19121, TRIUR3_19125, TRIUR3_19140, TRIUR3_19142, TRIUR3_19144, TRIUR3_19148, TRIUR3_19149, TRIUR3_19156, TRIUR3_19168, TRIUR3_19185, TRIUR3_19186, TRIUR3_19190, TRIUR3_19200, TRIUR3_19201, TRIUR3_19203, TRIUR3_19206, TRIUR3_19220, TRIUR3_19224, TRIUR3_19227,
TRIUR3_19231, TRIUR3_19233, TRIUR3_19239, TRIUR3_19242, TRIUR3_19246, TRIUR3_19249, TRIUR3_19250, TRIUR3_19251, TRIUR3_19259, TRIUR3_19263, TRIUR3_19275, TRIUR3_19277, TRIUR3_19278, TRIUR3_19281, TRIUR3_19286, TRIUR3_19291, TRIUR3_19300, TRIUR3_19302, TRIUR3_19304, TRIUR3_19305, TRIUR3_19312, TRIUR3_19314, TRIUR3_19315, TRIUR3_19316, TRIUR3_19319,
TRIUR3_19320, TRIUR3_19322, TRIUR3_19333, TRIUR3_19339, TRIUR3_19345, TRIUR3_19358, TRIUR3_19360, TRIUR3_19368, TRIUR3_19371, TRIUR3_19378, TRIUR3_19380, TRIUR3_19391, TRIUR3_19394, TRIUR3_19395, TRIUR3_19396, TRIUR3_19397, TRIUR3_19403, TRIUR3_19404, TRIUR3_19409, TRIUR3_19410, TRIUR3_19417, TRIUR3_19429, TRIUR3_19451, TRIUR3_19459, TRIUR3_19463,
TRIUR3_19473, TRIUR3_19477, TRIUR3_19479, TRIUR3_19503, TRIUR3_19509, TRIUR3_19510, TRIUR3_19511, TRIUR3_19515, TRIUR3_19516, TRIUR3_19530, TRIUR3_19532, TRIUR3_19536, TRIUR3_19554, TRIUR3_19559, TRIUR3_19562, TRIUR3_19563, TRIUR3_19565, TRIUR3_19571, TRIUR3_19573, TRIUR3_19586, TRIUR3_19600, TRIUR3_19611, TRIUR3_19614, TRIUR3_19617, TRIUR3_19625,
TRIUR3_19631, TRIUR3_19639, TRIUR3_19645, TRIUR3_19650, TRIUR3_19656, TRIUR3_19671, TRIUR3_19677, TRIUR3_19678, TRIUR3_19679, TRIUR3_19683, TRIUR3_19691, TRIUR3_19697, TRIUR3_19703, TRIUR3_19705, TRIUR3_19707, TRIUR3_19709, TRIUR3_19710, TRIUR3_19712, TRIUR3_19714, TRIUR3_19716, TRIUR3_19718, TRIUR3_19723, TRIUR3_19727, TRIUR3_19728, TRIUR3_19738,
TRIUR3_19744, TRIUR3_19753, TRIUR3_19754, TRIUR3_19756, TRIUR3_19764, TRIUR3_19768, TRIUR3_19771, TRIUR3_19773, TRIUR3_19775, TRIUR3_19780, TRIUR3_19797, TRIUR3_19808, TRIUR3_19810, TRIUR3_19814, TRIUR3_19832, TRIUR3_19834, TRIUR3_19838, TRIUR3_19847, TRIUR3_19851, TRIUR3_19852, TRIUR3_19855, TRIUR3_19858, TRIUR3_19864, TRIUR3_19875, TRIUR3_19877,
TRIUR3_19883, TRIUR3_19887, TRIUR3_19888, TRIUR3_19894, TRIUR3_19895, TRIUR3_19897, TRIUR3_19901, TRIUR3_19903, TRIUR3_19906, TRIUR3_19907, TRIUR3_19915, TRIUR3_19919, TRIUR3_19928, TRIUR3_19939, TRIUR3_19949, TRIUR3_19962, TRIUR3_19965, TRIUR3_19975, TRIUR3_19994, TRIUR3_19997, TRIUR3_20007, TRIUR3_20014, TRIUR3_20016, TRIUR3_20020, TRIUR3_20026,
TRIUR3_20036, TRIUR3_20045, TRIUR3_20047, TRIUR3_20049, TRIUR3_20061, TRIUR3_20079, TRIUR3_20080, TRIUR3_20092, TRIUR3_20106, TRIUR3_20108, TRIUR3_20112, TRIUR3_20114, TRIUR3_20126, TRIUR3_20138, TRIUR3_20140, TRIUR3_20142, TRIUR3_20150, TRIUR3_20153, TRIUR3_20165, TRIUR3_20176, TRIUR3_20177, TRIUR3_20178, TRIUR3_20180, TRIUR3_20187, TRIUR3_20200,
TRIUR3_20205, TRIUR3_20208, TRIUR3_20226, TRIUR3_20228, TRIUR3_20232, TRIUR3_20237, TRIUR3_20240, TRIUR3_20241, TRIUR3_20244, TRIUR3_20256, TRIUR3_20262, TRIUR3_20271, TRIUR3_20275, TRIUR3_20283, TRIUR3_20284, TRIUR3_20288, TRIUR3_20296, TRIUR3_20308, TRIUR3_20314, TRIUR3_20330, TRIUR3_20335, TRIUR3_20342, TRIUR3_20343, TRIUR3_20356, TRIUR3_20360,
TRIUR3_20361, TRIUR3_20364, TRIUR3_20366, TRIUR3_20369, TRIUR3_20386, TRIUR3_20398, TRIUR3_20403, TRIUR3_20406, TRIUR3_20408, TRIUR3_20409, TRIUR3_20417, TRIUR3_20418, TRIUR3_20419, TRIUR3_20422, TRIUR3_20427, TRIUR3_20435, TRIUR3_20437, TRIUR3_20439, TRIUR3_20443, TRIUR3_20448, TRIUR3_20453, TRIUR3_20459, TRIUR3_20469, TRIUR3_20486, TRIUR3_20494,
TRIUR3_20495, TRIUR3_20496, TRIUR3_20498, TRIUR3_20505, TRIUR3_20506, TRIUR3_20512, TRIUR3_20513, TRIUR3_20526, TRIUR3_20534, TRIUR3_20541, TRIUR3_20543, TRIUR3_20547, TRIUR3_20550, TRIUR3_20551, TRIUR3_20570, TRIUR3_20573, TRIUR3_20578, TRIUR3_20585, TRIUR3_20586, TRIUR3_20588, TRIUR3_20590, TRIUR3_20603, TRIUR3_20608, TRIUR3_20611, TRIUR3_20613,
TRIUR3_20621, TRIUR3_20627, TRIUR3_20638, TRIUR3_20648, TRIUR3_20649, TRIUR3_20652, TRIUR3_20657, TRIUR3_20660, TRIUR3_20661, TRIUR3_20674, TRIUR3_20679, TRIUR3_20681, TRIUR3_20683, TRIUR3_20698, TRIUR3_20703, TRIUR3_20712, TRIUR3_20718, TRIUR3_20720, TRIUR3_20721, TRIUR3_20739, TRIUR3_20743, TRIUR3_20754, TRIUR3_20755, TRIUR3_20758, TRIUR3_20765,
TRIUR3_20768, TRIUR3_20771, TRIUR3_20774, TRIUR3_20783, TRIUR3_20790, TRIUR3_20794, TRIUR3_20795, TRIUR3_20797, TRIUR3_20802, TRIUR3_20814, TRIUR3_20815, TRIUR3_20825, TRIUR3_20826, TRIUR3_20841, TRIUR3_20842, TRIUR3_20856, TRIUR3_20861, TRIUR3_20866, TRIUR3_20869, TRIUR3_20872, TRIUR3_20875, TRIUR3_20902, TRIUR3_20911, TRIUR3_20913, TRIUR3_20923,
TRIUR3_20930, TRIUR3_20936, TRIUR3_20946, TRIUR3_20948, TRIUR3_20952, TRIUR3_20955, TRIUR3_20979, TRIUR3_21004, TRIUR3_21005, TRIUR3_21007, TRIUR3_21011, TRIUR3_21021, TRIUR3_21023, TRIUR3_21033, TRIUR3_21037, TRIUR3_21040, TRIUR3_21049, TRIUR3_21053, TRIUR3_21058, TRIUR3_21061, TRIUR3_21065, TRIUR3_21067, TRIUR3_21069, TRIUR3_21074, TRIUR3_21075,
TRIUR3_21076, TRIUR3_21084, TRIUR3_21088, TRIUR3_21090, TRIUR3_21092, TRIUR3_21095, TRIUR3_21109, TRIUR3_21110, TRIUR3_21120, TRIUR3_21128, TRIUR3_21136, TRIUR3_21137, TRIUR3_21143, TRIUR3_21146, TRIUR3_21152, TRIUR3_21153, TRIUR3_21158, TRIUR3_21160, TRIUR3_21162, TRIUR3_21164, TRIUR3_21168, TRIUR3_21170, TRIUR3_21171, TRIUR3_21172, TRIUR3_21176,
TRIUR3_21178, TRIUR3_21182, TRIUR3_21190, TRIUR3_21192, TRIUR3_21196, TRIUR3_21210, TRIUR3_21213, TRIUR3_21229, TRIUR3_21237, TRIUR3_21239, TRIUR3_21243, TRIUR3_21249, TRIUR3_21254, TRIUR3_21258, TRIUR3_21265, TRIUR3_21272, TRIUR3_21274, TRIUR3_21288, TRIUR3_21292, TRIUR3_21301, TRIUR3_21306, TRIUR3_21312, TRIUR3_21313, TRIUR3_21318, TRIUR3_21321,
TRIUR3_21327, TRIUR3_21338, TRIUR3_21339, TRIUR3_21340, TRIUR3_21342, TRIUR3_21346, TRIUR3_21347, TRIUR3_21351, TRIUR3_21354, TRIUR3_21364, TRIUR3_21370, TRIUR3_21376, TRIUR3_21392, TRIUR3_21402, TRIUR3_21405, TRIUR3_21407, TRIUR3_21412, TRIUR3_21419, TRIUR3_21420, TRIUR3_21422, TRIUR3_21429, TRIUR3_21443, TRIUR3_21449, TRIUR3_21450, TRIUR3_21451,
TRIUR3_21454, TRIUR3_21457, TRIUR3_21462, TRIUR3_21464, TRIUR3_21469, TRIUR3_21471, TRIUR3_21478, TRIUR3_21480, TRIUR3_21486, TRIUR3_21488, TRIUR3_21494, TRIUR3_21495, TRIUR3_21499, TRIUR3_21501, TRIUR3_21510, TRIUR3_21521, TRIUR3_21522, TRIUR3_21527, TRIUR3_21550, TRIUR3_21553, TRIUR3_21559, TRIUR3_21568, TRIUR3_21572, TRIUR3_21577, TRIUR3_21578,
TRIUR3_21581, TRIUR3_21583, TRIUR3_21585, TRIUR3_21586, TRIUR3_21594, TRIUR3_21607, TRIUR3_21612, TRIUR3_21614, TRIUR3_21620, TRIUR3_21621, TRIUR3_21630, TRIUR3_21632, TRIUR3_21634, TRIUR3_21635, TRIUR3_21636, TRIUR3_21640, TRIUR3_21641, TRIUR3_21644, TRIUR3_21646, TRIUR3_21648, TRIUR3_21651, TRIUR3_21652, TRIUR3_21657, TRIUR3_21659, TRIUR3_21666,
TRIUR3_21668, TRIUR3_21669, TRIUR3_21671, TRIUR3_21672, TRIUR3_21673, TRIUR3_21677, TRIUR3_21678, TRIUR3_21679, TRIUR3_21684, TRIUR3_21690, TRIUR3_21695, TRIUR3_21700, TRIUR3_21705, TRIUR3_21712, TRIUR3_21714, TRIUR3_21728, TRIUR3_21729, TRIUR3_21733, TRIUR3_21737, TRIUR3_21741, TRIUR3_21743, TRIUR3_21748, TRIUR3_21752, TRIUR3_21753, TRIUR3_21760,
TRIUR3_21762, TRIUR3_21769, TRIUR3_21788, TRIUR3_21832, TRIUR3_21833, TRIUR3_21840, TRIUR3_21847, TRIUR3_21855, TRIUR3_21861, TRIUR3_21864, TRIUR3_21867, TRIUR3_21869, TRIUR3_21871, TRIUR3_21877, TRIUR3_21879, TRIUR3_21881, TRIUR3_21885, TRIUR3_21886, TRIUR3_21888, TRIUR3_21893, TRIUR3_21904, TRIUR3_21908, TRIUR3_21911, TRIUR3_21916, TRIUR3_21918,
TRIUR3_21926, TRIUR3_21933, TRIUR3_21935, TRIUR3_21938, TRIUR3_21941, TRIUR3_21948, TRIUR3_21956, TRIUR3_21959, TRIUR3_21963, TRIUR3_21968, TRIUR3_21973, TRIUR3_21982, TRIUR3_21986, TRIUR3_21994, TRIUR3_21996, TRIUR3_21998, TRIUR3_22001, TRIUR3_22015, TRIUR3_22022, TRIUR3_22027, TRIUR3_22028, TRIUR3_22030, TRIUR3_22032, TRIUR3_22036, TRIUR3_22039,
TRIUR3_22042, TRIUR3_22048, TRIUR3_22051, TRIUR3_22052, TRIUR3_22063, TRIUR3_22069, TRIUR3_22078, TRIUR3_22080, TRIUR3_22083, TRIUR3_22088, TRIUR3_22089, TRIUR3_22090, TRIUR3_22091, TRIUR3_22099, TRIUR3_22105, TRIUR3_22107, TRIUR3_22111, TRIUR3_22113, TRIUR3_22116, TRIUR3_22124, TRIUR3_22126, TRIUR3_22128, TRIUR3_22129, TRIUR3_22131, TRIUR3_22134,
TRIUR3_22135, TRIUR3_22136, TRIUR3_22139, TRIUR3_22140, TRIUR3_22146, TRIUR3_22150, TRIUR3_22156, TRIUR3_22163, TRIUR3_22166, TRIUR3_22169, TRIUR3_22171, TRIUR3_22172, TRIUR3_22175, TRIUR3_22176, TRIUR3_22177, TRIUR3_22194, TRIUR3_22196, TRIUR3_22197, TRIUR3_22199, TRIUR3_22200, TRIUR3_22201, TRIUR3_22204, TRIUR3_22205, TRIUR3_22211, TRIUR3_22213,
TRIUR3_22215, TRIUR3_22222, TRIUR3_22224, TRIUR3_22230, TRIUR3_22240, TRIUR3_22243, TRIUR3_22244, TRIUR3_22246, TRIUR3_22251, TRIUR3_22254, TRIUR3_22255, TRIUR3_22256, TRIUR3_22257, TRIUR3_22258, TRIUR3_22261, TRIUR3_22264, TRIUR3_22278, TRIUR3_22281, TRIUR3_22287, TRIUR3_22288, TRIUR3_22293, TRIUR3_22303, TRIUR3_22304, TRIUR3_22308, TRIUR3_22317,
TRIUR3_22325, TRIUR3_22327, TRIUR3_22338, TRIUR3_22339, TRIUR3_22350, TRIUR3_22353, TRIUR3_22356, TRIUR3_22364, TRIUR3_22365, TRIUR3_22367, TRIUR3_22376, TRIUR3_22377, TRIUR3_22383, TRIUR3_22384, TRIUR3_22385, TRIUR3_22394, TRIUR3_22405, TRIUR3_22408, TRIUR3_22409, TRIUR3_22413, TRIUR3_22415, TRIUR3_22419, TRIUR3_22429, TRIUR3_22446, TRIUR3_22447,
TRIUR3_22451, TRIUR3_22456, TRIUR3_22459, TRIUR3_22462, TRIUR3_22471, TRIUR3_22479, TRIUR3_22481, TRIUR3_22485, TRIUR3_22491, TRIUR3_22492, TRIUR3_22499, TRIUR3_22509, TRIUR3_22514, TRIUR3_22525, TRIUR3_22527, TRIUR3_22531, TRIUR3_22534, TRIUR3_22535, TRIUR3_22538, TRIUR3_22539, TRIUR3_22545, TRIUR3_22547, TRIUR3_22558, TRIUR3_22559, TRIUR3_22562,
TRIUR3_22576, TRIUR3_22579, TRIUR3_22580, TRIUR3_22582, TRIUR3_22588, TRIUR3_22590, TRIUR3_22594, TRIUR3_22596, TRIUR3_22597, TRIUR3_22605, TRIUR3_22607, TRIUR3_22618, TRIUR3_22620, TRIUR3_22621, TRIUR3_22624, TRIUR3_22626, TRIUR3_22630, TRIUR3_22642, TRIUR3_22647, TRIUR3_22651, TRIUR3_22660, TRIUR3_22661, TRIUR3_22667, TRIUR3_22686, TRIUR3_22687,
TRIUR3_22688, TRIUR3_22706, TRIUR3_22718, TRIUR3_22727, TRIUR3_22737, TRIUR3_22739, TRIUR3_22743, TRIUR3_22747, TRIUR3_22748, TRIUR3_22754, TRIUR3_22763, TRIUR3_22767, TRIUR3_22769, TRIUR3_22777, TRIUR3_22781, TRIUR3_22785, TRIUR3_22787, TRIUR3_22791, TRIUR3_22793, TRIUR3_22795, TRIUR3_22798, TRIUR3_22810, TRIUR3_22813, TRIUR3_22818, TRIUR3_22830,
TRIUR3_22834, TRIUR3_22851, TRIUR3_22853, TRIUR3_22858, TRIUR3_22867, TRIUR3_22871, TRIUR3_22875, TRIUR3_22878, TRIUR3_22879, TRIUR3_22883, TRIUR3_22885, TRIUR3_22890, TRIUR3_22895, TRIUR3_22896, TRIUR3_22904, TRIUR3_22905, TRIUR3_22907, TRIUR3_22908, TRIUR3_22914, TRIUR3_22928, TRIUR3_22938, TRIUR3_22943, TRIUR3_22944, TRIUR3_22945, TRIUR3_22949,
TRIUR3_22951, TRIUR3_22953, TRIUR3_22956, TRIUR3_22970, TRIUR3_22975, TRIUR3_22976, TRIUR3_22978, TRIUR3_23000, TRIUR3_23005, TRIUR3_23014, TRIUR3_23025, TRIUR3_23036, TRIUR3_23037, TRIUR3_23041, TRIUR3_23043, TRIUR3_23047, TRIUR3_23049, TRIUR3_23050, TRIUR3_23052, TRIUR3_23075, TRIUR3_23078, TRIUR3_23081, TRIUR3_23094, TRIUR3_23097, TRIUR3_23100,
TRIUR3_23101, TRIUR3_23102, TRIUR3_23103, TRIUR3_23105, TRIUR3_23106, TRIUR3_23116, TRIUR3_23119, TRIUR3_23123, TRIUR3_23131, TRIUR3_23138, TRIUR3_23140, TRIUR3_23149, TRIUR3_23153, TRIUR3_23161, TRIUR3_23163, TRIUR3_23178, TRIUR3_23181, TRIUR3_23182, TRIUR3_23195, TRIUR3_23198, TRIUR3_23199, TRIUR3_23202, TRIUR3_23206, TRIUR3_23207, TRIUR3_23215,
TRIUR3_23227, TRIUR3_23237, TRIUR3_23243, TRIUR3_23246, TRIUR3_23253, TRIUR3_23254, TRIUR3_23259, TRIUR3_23272, TRIUR3_23274, TRIUR3_23279, TRIUR3_23283, TRIUR3_23286, TRIUR3_23287, TRIUR3_23298, TRIUR3_23311, TRIUR3_23315, TRIUR3_23335, TRIUR3_23338, TRIUR3_23345, TRIUR3_23348, TRIUR3_23349, TRIUR3_23351, TRIUR3_23356, TRIUR3_23374, TRIUR3_23379,
TRIUR3_23389, TRIUR3_23399, TRIUR3_23400, TRIUR3_23403, TRIUR3_23405, TRIUR3_23409, TRIUR3_23415, TRIUR3_23427, TRIUR3_23428, TRIUR3_23432, TRIUR3_23433, TRIUR3_23434, TRIUR3_23441, TRIUR3_23443, TRIUR3_23445, TRIUR3_23452, TRIUR3_23456, TRIUR3_23480, TRIUR3_23481, TRIUR3_23484, TRIUR3_23486, TRIUR3_23488, TRIUR3_23499, TRIUR3_23500, TRIUR3_23508,
TRIUR3_23516, TRIUR3_23522, TRIUR3_23524, TRIUR3_23534, TRIUR3_23546, TRIUR3_23565, TRIUR3_23568, TRIUR3_23576, TRIUR3_23584, TRIUR3_23586, TRIUR3_23590, TRIUR3_23591, TRIUR3_23596, TRIUR3_23600, TRIUR3_23601, TRIUR3_23602, TRIUR3_23606, TRIUR3_23611, TRIUR3_23615, TRIUR3_23624, TRIUR3_23625, TRIUR3_23626, TRIUR3_23627, TRIUR3_23630, TRIUR3_23632,
TRIUR3_23636, TRIUR3_23646, TRIUR3_23649, TRIUR3_23651, TRIUR3_23657, TRIUR3_23661, TRIUR3_23673, TRIUR3_23674, TRIUR3_23682, TRIUR3_23685, TRIUR3_23686, TRIUR3_23688, TRIUR3_23694, TRIUR3_23701, TRIUR3_23704, TRIUR3_23714, TRIUR3_23715, TRIUR3_23716, TRIUR3_23721, TRIUR3_23729, TRIUR3_23731, TRIUR3_23739, TRIUR3_23740, TRIUR3_23746, TRIUR3_23747,
TRIUR3_23754, TRIUR3_23758, TRIUR3_23763, TRIUR3_23765, TRIUR3_23790, TRIUR3_23800, TRIUR3_23811, TRIUR3_23814, TRIUR3_23818, TRIUR3_23821, TRIUR3_23823, TRIUR3_23836, TRIUR3_23839, TRIUR3_23842, TRIUR3_23844, TRIUR3_23845, TRIUR3_23846, TRIUR3_23848, TRIUR3_23854, TRIUR3_23855, TRIUR3_23864, TRIUR3_23865, TRIUR3_23868, TRIUR3_23874, TRIUR3_23882,
TRIUR3_23886, TRIUR3_23891, TRIUR3_23897, TRIUR3_23904, TRIUR3_23905, TRIUR3_23906, TRIUR3_23909, TRIUR3_23910, TRIUR3_23911, TRIUR3_23920, TRIUR3_23927, TRIUR3_23930, TRIUR3_23931, TRIUR3_23933, TRIUR3_23935, TRIUR3_23936, TRIUR3_23937, TRIUR3_23938, TRIUR3_23941, TRIUR3_23943, TRIUR3_23949, TRIUR3_23953, TRIUR3_23960, TRIUR3_23971, TRIUR3_23978,
TRIUR3_23990, TRIUR3_23992, TRIUR3_23997, TRIUR3_24002, TRIUR3_24004, TRIUR3_24005, TRIUR3_24007, TRIUR3_24016, TRIUR3_24029, TRIUR3_24036, TRIUR3_24040, TRIUR3_24047, TRIUR3_24050, TRIUR3_24075, TRIUR3_24080, TRIUR3_24081, TRIUR3_24083, TRIUR3_24091, TRIUR3_24094, TRIUR3_24097, TRIUR3_24098, TRIUR3_24103, TRIUR3_24107, TRIUR3_24110, TRIUR3_24111,
TRIUR3_24113, TRIUR3_24115, TRIUR3_24116, TRIUR3_24120, TRIUR3_24126, TRIUR3_24136, TRIUR3_24142, TRIUR3_24143, TRIUR3_24164, TRIUR3_24167, TRIUR3_24168, TRIUR3_24169, TRIUR3_24171, TRIUR3_24174, TRIUR3_24194, TRIUR3_24210, TRIUR3_24221, TRIUR3_24231, TRIUR3_24238, TRIUR3_24240, TRIUR3_24248, TRIUR3_24254, TRIUR3_24259, TRIUR3_24265, TRIUR3_24271,
TRIUR3_24279, TRIUR3_24284, TRIUR3_24290, TRIUR3_24291, TRIUR3_24294, TRIUR3_24305, TRIUR3_24308, TRIUR3_24312, TRIUR3_24313, TRIUR3_24314, TRIUR3_24315, TRIUR3_24316, TRIUR3_24317, TRIUR3_24320, TRIUR3_24322, TRIUR3_24331, TRIUR3_24346, TRIUR3_24355, TRIUR3_24357, TRIUR3_24367, TRIUR3_24373, TRIUR3_24379, TRIUR3_24380, TRIUR3_24383, TRIUR3_24384,
TRIUR3_24399, TRIUR3_24402, TRIUR3_24403, TRIUR3_24409, TRIUR3_24420, TRIUR3_24422, TRIUR3_24431, TRIUR3_24450, TRIUR3_24455, TRIUR3_24463, TRIUR3_24468, TRIUR3_24474, TRIUR3_24482, TRIUR3_24486, TRIUR3_24488, TRIUR3_24491, TRIUR3_24493, TRIUR3_24494, TRIUR3_24497, TRIUR3_24500, TRIUR3_24501, TRIUR3_24505, TRIUR3_24506, TRIUR3_24508, TRIUR3_24509,
TRIUR3_24512, TRIUR3_24515, TRIUR3_24516, TRIUR3_24518, TRIUR3_24524, TRIUR3_24530, TRIUR3_24534, TRIUR3_24535, TRIUR3_24536, TRIUR3_24538, TRIUR3_24542, TRIUR3_24546, TRIUR3_24548, TRIUR3_24551, TRIUR3_24554, TRIUR3_24555, TRIUR3_24558, TRIUR3_24560, TRIUR3_24564, TRIUR3_24573, TRIUR3_24580, TRIUR3_24581, TRIUR3_24582, TRIUR3_24587, TRIUR3_24591,
TRIUR3_24592, TRIUR3_24596, TRIUR3_24598, TRIUR3_24599, TRIUR3_24608, TRIUR3_24614, TRIUR3_24617, TRIUR3_24624, TRIUR3_24626, TRIUR3_24629, TRIUR3_24633, TRIUR3_24634, TRIUR3_24636, TRIUR3_24646, TRIUR3_24652, TRIUR3_24656, TRIUR3_24661, TRIUR3_24662, TRIUR3_24663, TRIUR3_24670, TRIUR3_24671, TRIUR3_24675, TRIUR3_24686, TRIUR3_24687, TRIUR3_24700,
TRIUR3_24703, TRIUR3_24709, TRIUR3_24711, TRIUR3_24720, TRIUR3_24731, TRIUR3_24739, TRIUR3_24740, TRIUR3_24743, TRIUR3_24747, TRIUR3_24748, TRIUR3_24751, TRIUR3_24761, TRIUR3_24766, TRIUR3_24769, TRIUR3_24774, TRIUR3_24777, TRIUR3_24787, TRIUR3_24788, TRIUR3_24790, TRIUR3_24799, TRIUR3_24802, TRIUR3_24813, TRIUR3_24816, TRIUR3_24817, TRIUR3_24819,
TRIUR3_24823, TRIUR3_24828, TRIUR3_24831, TRIUR3_24837, TRIUR3_24839, TRIUR3_24845, TRIUR3_24853, TRIUR3_24872, TRIUR3_24874, TRIUR3_24885, TRIUR3_24900, TRIUR3_24904, TRIUR3_24906, TRIUR3_24922, TRIUR3_24941, TRIUR3_24943, TRIUR3_24945, TRIUR3_24946, TRIUR3_24959, TRIUR3_24963, TRIUR3_24968, TRIUR3_24970, TRIUR3_24976, TRIUR3_24982, TRIUR3_24988,
TRIUR3_24990, TRIUR3_24992, TRIUR3_24994, TRIUR3_25004, TRIUR3_25005, TRIUR3_25008, TRIUR3_25024, TRIUR3_25026, TRIUR3_25028, TRIUR3_25030, TRIUR3_25031, TRIUR3_25033, TRIUR3_25034, TRIUR3_25038, TRIUR3_25043, TRIUR3_25053, TRIUR3_25055, TRIUR3_25072, TRIUR3_25087, TRIUR3_25088, TRIUR3_25092, TRIUR3_25093, TRIUR3_25113, TRIUR3_25117, TRIUR3_25125,
TRIUR3_25127, TRIUR3_25135, TRIUR3_25138, TRIUR3_25142, TRIUR3_25144, TRIUR3_25148, TRIUR3_25154, TRIUR3_25162, TRIUR3_25163, TRIUR3_25175, TRIUR3_25178, TRIUR3_25181, TRIUR3_25184, TRIUR3_25186, TRIUR3_25187, TRIUR3_25189, TRIUR3_25192, TRIUR3_25196, TRIUR3_25208, TRIUR3_25213, TRIUR3_25214, TRIUR3_25216, TRIUR3_25218, TRIUR3_25220, TRIUR3_25221,
TRIUR3_25231, TRIUR3_25232, TRIUR3_25237, TRIUR3_25238, TRIUR3_25243, TRIUR3_25249, TRIUR3_25250, TRIUR3_25263, TRIUR3_25264, TRIUR3_25276, TRIUR3_25277, TRIUR3_25279, TRIUR3_25281, TRIUR3_25282, TRIUR3_25286, TRIUR3_25288, TRIUR3_25289, TRIUR3_25300, TRIUR3_25302, TRIUR3_25304, TRIUR3_25308, TRIUR3_25310, TRIUR3_25311, TRIUR3_25312, TRIUR3_25318,
TRIUR3_25322, TRIUR3_25323, TRIUR3_25333, TRIUR3_25343, TRIUR3_25345, TRIUR3_25346, TRIUR3_25347, TRIUR3_25356, TRIUR3_25358, TRIUR3_25360, TRIUR3_25366, TRIUR3_25380, TRIUR3_25386, TRIUR3_25392, TRIUR3_25397, TRIUR3_25399, TRIUR3_25401, TRIUR3_25408, TRIUR3_25410, TRIUR3_25413, TRIUR3_25416, TRIUR3_25419, TRIUR3_25420, TRIUR3_25421, TRIUR3_25424,
TRIUR3_25428, TRIUR3_25436, TRIUR3_25449, TRIUR3_25459, TRIUR3_25463, TRIUR3_25465, TRIUR3_25467, TRIUR3_25472, TRIUR3_25482, TRIUR3_25484, TRIUR3_25488, TRIUR3_25489, TRIUR3_25491, TRIUR3_25500, TRIUR3_25516, TRIUR3_25522, TRIUR3_25533, TRIUR3_25544, TRIUR3_25549, TRIUR3_25551, TRIUR3_25554, TRIUR3_25558, TRIUR3_25559, TRIUR3_25563, TRIUR3_25564,
TRIUR3_25568, TRIUR3_25575, TRIUR3_25577, TRIUR3_25585, TRIUR3_25588, TRIUR3_25625, TRIUR3_25635, TRIUR3_25636, TRIUR3_25643, TRIUR3_25644, TRIUR3_25645, TRIUR3_25651, TRIUR3_25653, TRIUR3_25654, TRIUR3_25668, TRIUR3_25671, TRIUR3_25672, TRIUR3_25676, TRIUR3_25678, TRIUR3_25680, TRIUR3_25683, TRIUR3_25684, TRIUR3_25685, TRIUR3_25701, TRIUR3_25711,
TRIUR3_25714, TRIUR3_25716, TRIUR3_25718, TRIUR3_25725, TRIUR3_25726, TRIUR3_25740, TRIUR3_25747, TRIUR3_25749, TRIUR3_25751, TRIUR3_25760, TRIUR3_25762, TRIUR3_25766, TRIUR3_25767, TRIUR3_25770, TRIUR3_25777, TRIUR3_25780, TRIUR3_25782, TRIUR3_25783, TRIUR3_25785, TRIUR3_25788, TRIUR3_25793, TRIUR3_25796, TRIUR3_25799, TRIUR3_25804, TRIUR3_25813,
TRIUR3_25816, TRIUR3_25817, TRIUR3_25821, TRIUR3_25831, TRIUR3_25835, TRIUR3_25843, TRIUR3_25848, TRIUR3_25849, TRIUR3_25850, TRIUR3_25854, TRIUR3_25857, TRIUR3_25860, TRIUR3_25868, TRIUR3_25874, TRIUR3_25882, TRIUR3_25884, TRIUR3_25887, TRIUR3_25889, TRIUR3_25890, TRIUR3_25891, TRIUR3_25896, TRIUR3_25897, TRIUR3_25906, TRIUR3_25907, TRIUR3_25908,
TRIUR3_25910, TRIUR3_25912, TRIUR3_25917, TRIUR3_25919, TRIUR3_25923, TRIUR3_25929, TRIUR3_25934, TRIUR3_25948, TRIUR3_25969, TRIUR3_25978, TRIUR3_25983, TRIUR3_25987, TRIUR3_25990, TRIUR3_25993, TRIUR3_25994, TRIUR3_26005, TRIUR3_26006, TRIUR3_26007, TRIUR3_26011, TRIUR3_26013, TRIUR3_26014, TRIUR3_26020, TRIUR3_26024, TRIUR3_26026, TRIUR3_26028,
TRIUR3_26029, TRIUR3_26032, TRIUR3_26038, TRIUR3_26039, TRIUR3_26046, TRIUR3_26048, TRIUR3_26049, TRIUR3_26056, TRIUR3_26058, TRIUR3_26066, TRIUR3_26069, TRIUR3_26073, TRIUR3_26074, TRIUR3_26075, TRIUR3_26076, TRIUR3_26084, TRIUR3_26094, TRIUR3_26096, TRIUR3_26103, TRIUR3_26104, TRIUR3_26109, TRIUR3_26110, TRIUR3_26118, TRIUR3_26120, TRIUR3_26126,
TRIUR3_26135, TRIUR3_26138, TRIUR3_26142, TRIUR3_26144, TRIUR3_26153, TRIUR3_26155, TRIUR3_26161, TRIUR3_26162, TRIUR3_26163, TRIUR3_26164, TRIUR3_26180, TRIUR3_26181, TRIUR3_26182, TRIUR3_26184, TRIUR3_26190, TRIUR3_26194, TRIUR3_26196, TRIUR3_26200, TRIUR3_26202, TRIUR3_26207, TRIUR3_26218, TRIUR3_26221, TRIUR3_26222, TRIUR3_26229, TRIUR3_26234,
TRIUR3_26246, TRIUR3_26249, TRIUR3_26257, TRIUR3_26263, TRIUR3_26271, TRIUR3_26284, TRIUR3_26288, TRIUR3_26321, TRIUR3_26330, TRIUR3_26331, TRIUR3_26336, TRIUR3_26341, TRIUR3_26345, TRIUR3_26350, TRIUR3_26351, TRIUR3_26354, TRIUR3_26356, TRIUR3_26363, TRIUR3_26367, TRIUR3_26376, TRIUR3_26382, TRIUR3_26383, TRIUR3_26385, TRIUR3_26386, TRIUR3_26387,
TRIUR3_26389, TRIUR3_26399, TRIUR3_26406, TRIUR3_26430, TRIUR3_26436, TRIUR3_26439, TRIUR3_26440, TRIUR3_26441, TRIUR3_26442, TRIUR3_26450, TRIUR3_26451, TRIUR3_26456, TRIUR3_26457, TRIUR3_26460, TRIUR3_26468, TRIUR3_26471, TRIUR3_26479, TRIUR3_26483, TRIUR3_26484, TRIUR3_26485, TRIUR3_26490, TRIUR3_26498, TRIUR3_26501, TRIUR3_26503, TRIUR3_26509,
TRIUR3_26511, TRIUR3_26512, TRIUR3_26514, TRIUR3_26519, TRIUR3_26520, TRIUR3_26531, TRIUR3_26533, TRIUR3_26542, TRIUR3_26546, TRIUR3_26551, TRIUR3_26557, TRIUR3_26563, TRIUR3_26564, TRIUR3_26572, TRIUR3_26576, TRIUR3_26589, TRIUR3_26592, TRIUR3_26593, TRIUR3_26595, TRIUR3_26606, TRIUR3_26611, TRIUR3_26614, TRIUR3_26619, TRIUR3_26625, TRIUR3_26628,
TRIUR3_26636, TRIUR3_26640, TRIUR3_26641, TRIUR3_26650, TRIUR3_26659, TRIUR3_26661, TRIUR3_26672, TRIUR3_26675, TRIUR3_26677, TRIUR3_26684, TRIUR3_26686, TRIUR3_26687, TRIUR3_26693, TRIUR3_26701, TRIUR3_26707, TRIUR3_26712, TRIUR3_26726, TRIUR3_26729, TRIUR3_26730, TRIUR3_26732, TRIUR3_26733, TRIUR3_26739, TRIUR3_26744, TRIUR3_26745, TRIUR3_26748

Regulon: TRIUR3_25005 targets
